Organism: Amycolatopsis xylanica. Proteins placed by automatic annotation (unreviewed entries).

Member: phenylacetate--CoA ligase (EC 6.2.1.30). Genes: SAMN05421504_107194 (A0A1H3N9W9)
  2-phenylacetate + ATP + CoA = phenylacetyl-CoA + AMP + diphosphate [RHEA:20956]

Pathway: phenylacetate degradation (aromatic compound metabolism) in Amycolatopsis xylanica.
